Organism: Rattus norvegicus (translated from human by orthology)
Evidence: text mining, prediction, high-throughput screens or automatic expansion of pathway diagrams; not curated as such by hand

Text-mined or predicted regulation:
1. A6HR90 induces transcription of [this gene product] [ExTRI, GEREDB; PMID 14613857]
2. A6JUY4 induces transcription of [this gene product] [ExTRI; PMID 18815185]
3. Irx3 induces transcription of [this gene product] [ExTRI; PMID 18815185]
4. Transcription factors without a cited paper, each regulates transcription of [this gene product]: A0A8I5ZMQ8, Egr1, Foxa1, Gata2, Gata3, Prdm14, Runx1, Tfap2c [PAZAR, DoRothEA confidence D]; A6HID6, Foxj2, Pou4f2, Sox11 [ReMap, DoRothEA confidence D]; Esr1 [ARACNe-GTEx, PAZAR, DoRothEA confidence D]

Target: Kcnd2
Identifier: A0A8I6GL23